acetyl-CoA biosynthesis III (from citrate)

Organism: Zostera marina
Source: ZmarinaCyc enzyme list, placed on PMN pathways by enzyme name (computationally predicted pathway/genome database)

Reactions in order:
1. citrate + coenzyme A + ATP => oxaloacetate + acetyl-CoA + phosphate + ADP (EC 2.3.3.8; ATP-CITRATE-PRO-S--LYASE-RXN)
   enzyme: ATP-citrate synthase, encoded by Zosma02g24410, Zosma04g26650

Genes (2): Zosma02g24410, Zosma04g26650

Identifier: PWY-5172
Pathway class: Acetyl-CoA Biosynthesis
Part of: superpathway of acetyl-CoA biosynthesis
Evidence in the reference record: computational

Summary (from the reference record of this pathway):
Acetyl-CoA is a central metabolite that plays important roles in many aspects of metabolism. In plants, like in animals, mitochondrial acetyl-CoA feeds into the TCA cycle for the generation of energy and reducing power. In the plastid, acetyl-CoA serves as a substrate for de novo fatty acid biosynthesis. In the plant cell cytosol, acetyl-CoA, its derivative malonyl-CoA to be precise, is a precursor for the synthesis of very long chain fatty acids and many secondary metabolites including flavonoids and terpenoids. The distinct pools of acetyl-CoA are generated via different biosynthetic routes in plants. The mitochondrial and plastid acetyl-CoA pools are derived from pyruvate by pyruvate dehydrogenase complex (see pathway pyruvate decarboxylation to acetyl CoA), whereas, the cytosolic pool is derived from citrate and ATP, catalyzed by ATP-citrate lyase. Besides plants, the pathway for acetyl-CoA biosynthesis from cirate, illustrated here, also occurs in vertebrates. In vertebrates, de novo fatty acid biosynthesis and cholesterol genesis are cytosolic processes. The acetyl-CoA synthesized from citrate in the cytosol feeds into these processes.
